Pathway: Citrate cycle (TCA cycle) - Cotesia typhae
KEGG pathway ctyp00020
Organism: Cotesia typhae (Eukaryotes > Animals > Insects > Hymenoptera)
Derived from the reference map by orthology, which does not show that the pathway is active here.
Only part of this genome's gene assignments is listed here.
Class: Metabolism > Carbohydrate metabolism

[Citrate cycle (TCA cycle, Krebs cycle) (module M00009, complete in this genome)]
1. Acetyl-CoA + Oxaloacetate <=> Citrate. Citrate + CoA <=> Acetyl-CoA + H2O + Oxaloacetate (R00351, EC 2.3.3.1). Catalysed by citrate synthase: Kdn (141534335).
2. Citrate <=> Isocitrate. Citrate <=> cis-Aconitate + H2O (R01325, EC 4.2.1.3). Catalysed by aconitate hydratase: 141526921, 141533209. Then: Isocitrate <=> cis-Aconitate + H2O (R01900, EC 4.2.1.3). Catalysed by aconitate hydratase: 141526921, 141533209. Alternatively: Citrate <=> Isocitrate (R01324, EC 4.2.1.3). Catalysed by aconitate hydratase: 141526921, 141533209.
3. Isocitrate => 2-Oxoglutarate. Isocitrate + NADP+ <=> Oxalosuccinate + NADPH + H+ (R01899, EC 1.1.1.42). Catalysed by isocitrate dehydrogenase: Idh (141531280). Then: Oxalosuccinate <=> 2-Oxoglutarate + CO2 (R00268, EC 1.1.1.42). Catalysed by isocitrate dehydrogenase: Idh. Alternatively: Isocitrate + NADP+ <=> 2-Oxoglutarate + CO2 + NADPH + H+ (R00267, EC 1.1.1.42). Catalysed by isocitrate dehydrogenase: Idh. Alternatively: Isocitrate + NAD+ <=> 2-Oxoglutarate + CO2 + NADH + H+ (R00709, EC 1.1.1.41). Catalysed by isocitrate dehydrogenase (NAD+): Idh3a (141527836), Idh3b (141533119), Idh3g (141535502).
4. 2-Oxoglutarate + Enzyme N6-(lipoyl)lysine => [Dihydrolipoyllysine-residue succinyltransferase] S-succinyldihydrolipoyllysine. 2-Oxoglutarate + Thiamin diphosphate <=> 3-Carboxy-1-hydroxypropyl-ThPP + CO2 (R00621, EC 1.2.4.2). Catalysed by 2-oxoglutarate dehydrogenase E1 component: Nc73ef (141529687). Then: 3-Carboxy-1-hydroxypropyl-ThPP + Enzyme N6-(lipoyl)lysine <=> [Dihydrolipoyllysine-residue succinyltransferase] S-succinyldihydrolipoyllysine + Thiamin diphosphate (R03316, EC 1.2.4.2). Catalysed by 2-oxoglutarate dehydrogenase E1 component: Nc73ef. Alternatively: 2-Oxoglutarate + Enzyme N6-(lipoyl)lysine <=> [Dihydrolipoyllysine-residue succinyltransferase] S-succinyldihydrolipoyllysine + CO2 (R01700, EC 1.2.4.2). Catalysed by 2-oxoglutarate dehydrogenase E1 component: Nc73ef.
5. [Dihydrolipoyllysine-residue succinyltransferase] S-succinyldihydrolipoyllysine <=> Succinyl-CoA + Enzyme N6-(dihydrolipoyl)lysine. Succinyl-CoA + Enzyme N6-(dihydrolipoyl)lysine <=> CoA + [Dihydrolipoyllysine-residue succinyltransferase] S-succinyldihydrolipoyllysine (R02570, EC 2.3.1.61). Catalysed by 2-oxoglutarate dehydrogenase E2 component (dihydrolipoamide succinyltransferase): 141530692.
6. Enzyme N6-(dihydrolipoyl)lysine <=> Enzyme N6-(lipoyl)lysine. Enzyme N6-(dihydrolipoyl)lysine + NAD+ <=> Enzyme N6-(lipoyl)lysine + NADH + H+ (R07618, EC 1.8.1.4). Catalysed by dihydrolipoyl dehydrogenase: 141534244.
7. Succinyl-CoA <=> Succinate. GTP + Succinate + CoA <=> GDP + Orthophosphate + Succinyl-CoA (R00432, EC 6.2.1.4). Catalysed by succinyl-CoA synthetase alpha subunit: Scsalpha1 (141531422); succinyl-CoA synthetase beta subunit: 141527429. Alternatively: ITP + Succinate + CoA <=> IDP + Orthophosphate + Succinyl-CoA (R00727, EC 6.2.1.4). Catalysed by succinyl-CoA synthetase alpha subunit: Scsalpha1; succinyl-CoA synthetase beta subunit: 141527429.
8. Succinate <=> Fumarate. Quinone + Succinate <=> Hydroquinone + Fumarate (R02164, EC 1.3.5.1). Catalysed by succinate dehydrogenase (ubiquinone) flavoprotein subunit: Sdha (141528178), 141528191; succinate dehydrogenase (ubiquinone) iron-sulfur subunit: Sdhb (141531654); succinate dehydrogenase (ubiquinone) cytochrome b560 subunit: 141525935; succinate dehydrogenase (ubiquinone) membrane anchor subunit: Sdhd (141535938).
9. Fumarate <=> (S)-Malate. (S)-Malate <=> Fumarate + H2O (R01082, EC 4.2.1.2). Catalysed by fumarate hydratase, class II: 141534744.
10. (S)-Malate <=> Oxaloacetate. (S)-Malate + NAD+ <=> Oxaloacetate + NADH + H+ (R00342, EC 1.1.1.37). Catalysed by malate dehydrogenase: Mdh1 (141533561); malate dehydrogenase: Mdh2 (141534475).

[Pyruvate oxidation, pyruvate => acetyl-CoA (module M00307, complete in this genome)]
1. Pyruvate + Thiamin diphosphate => 2-(alpha-Hydroxyethyl)thiamine diphosphate. Pyruvate + Thiamin diphosphate <=> 2-(alpha-Hydroxyethyl)thiamine diphosphate + CO2 (R00014, EC 1.2.4.1). Catalysed by pyruvate dehydrogenase E1 component subunit alpha: 141531385; pyruvate dehydrogenase E1 component subunit beta: Pdhb (141530066).
2. 2-(alpha-Hydroxyethyl)thiamine diphosphate + Enzyme N6-(lipoyl)lysine <=> [Dihydrolipoyllysine-residue acetyltransferase] S-acetyldihydrolipoyllysine + Thiamin diphosphate (R03270, EC 1.2.4.1). Catalysed by pyruvate dehydrogenase E1 component subunit alpha: 141531385; pyruvate dehydrogenase E1 component subunit beta: Pdhb.
3. [Dihydrolipoyllysine-residue acetyltransferase] S-acetyldihydrolipoyllysine <=> Acetyl-CoA + Enzyme N6-(dihydrolipoyl)lysine. Acetyl-CoA + Enzyme N6-(dihydrolipoyl)lysine <=> CoA + [Dihydrolipoyllysine-residue acetyltransferase] S-acetyldihydrolipoyllysine (R02569, EC 2.3.1.12). Catalysed by pyruvate dehydrogenase E2 component (dihydrolipoyllysine-residue acetyltransferase): Muc (141529450), 141532309.
  Alternative to steps 1-3: Pyruvate => Acetyl-CoA. Pyruvate + CoA + NAD+ <=> Acetyl-CoA + CO2 + NADH + H+ (R00209, EC 1.2.1.104). Catalysed by pyruvate dehydrogenase E1 component subunit alpha: 141531385; pyruvate dehydrogenase E1 component subunit beta: Pdhb; dihydrolipoyl dehydrogenase: 141534244; pyruvate dehydrogenase E2 component (dihydrolipoyllysine-residue acetyltransferase): Muc, 141532309.
4. Enzyme N6-(dihydrolipoyl)lysine <=> Enzyme N6-(lipoyl)lysine. Reaction R07618 (141534244), as in step 6 of module M00009.

[Further reactions]
  Acetyl-CoA + Oxaloacetate <=> Citrate. ATP + Citrate + CoA <=> ADP + Orthophosphate + Acetyl-CoA + Oxaloacetate (R00352, EC 2.3.3.8). Catalysed by ATP citrate (pro-S)-lyase: Atpcl (141526679).
  Oxaloacetate => Phosphoenolpyruvate. GTP + Oxaloacetate <=> GDP + Phosphoenolpyruvate + CO2 (R00431, EC 4.1.1.32). Catalysed by phosphoenolpyruvate carboxykinase (GTP): 141529129.
  Oxaloacetate => Phosphoenolpyruvate. ITP + Oxaloacetate <=> IDP + Phosphoenolpyruvate + CO2 (R00726, EC 4.1.1.32). Catalysed by phosphoenolpyruvate carboxykinase (GTP): 141529129.
  Pyruvate => Oxaloacetate. ATP + Pyruvate + HCO3- <=> ADP + Orthophosphate + Oxaloacetate (R00344, EC 6.4.1.1). Catalysed by pyruvate carboxylase: Pcb (141535635).

[Modules complete in this genome]
  Citrate cycle, first carbon oxidation, oxaloacetate => 2-oxoglutarate (M00010)
  Citrate cycle, second carbon oxidation, 2-oxoglutarate => oxaloacetate (M00011)
  Gluconeogenesis, oxaloacetate => fructose-6P (M00003)
  Citrate cycle (TCA cycle, Krebs cycle) (M00009)
  Pyruvate oxidation, pyruvate => acetyl-CoA (M00307)
